Organism: Homo sapiens

Components:
- ORC2 (Origin recognition complex subunit 2, UniProt Q13416)
- H2AJ (Histone H2A.J, UniProt Q9BTM1)
- ORC6 (Origin recognition complex subunit 6, UniProt Q9Y5N6)

hu.MAP: huMAP3_07727.1
Evidence: machine learning method evidence used in automatic assertion (ECO:0008004)

Complex: Predicted complex H2AJ-ORC2-ORC6
Complex Portal accession: CPX-25618